# Lysine degradation - Candidatus Moranella endobia PCIT
KEGG pathway men00310
Organism: Candidatus Moranella endobia PCIT (Prokaryotes > Bacteria > Enterobacteria > Moranella)
Projected from a reference pathway through KEGG orthologs, so not all of it need apply to this organism.
Only part of this genome's gene assignments is listed here.
Class: Metabolism > Amino acid metabolism

## Reactions
  Enzyme N6-(dihydrolipoyl)lysine => Enzyme N6-(lipoyl)lysine. Enzyme N6-(dihydrolipoyl)lysine + NAD+ <=> Enzyme N6-(lipoyl)lysine + NADH + H+ (R07618, EC 1.8.1.4). Catalysed by dihydrolipoyl dehydrogenase: MEPCIT_196.
